2697500.4 (emmamglass/ProbioticsAndWomensHealth): Toluene degradation
Organism: Bhargavaea massiliensis
4 reactions and 3 genes.
The model file names no subsystems; reactions are grouped by the subsystem or pathway that their identifiers have in BiGG, VMH, KEGG or MetaCyc, so a group may be only a fragment of its pathway.
Identifiers like theu:HPC62_20470 are KEGG genes, often of other species, which seem to stand in for this genome's matching genes.

- 2-Chloro-5-methyl-cis-dienelactone + H2O ⇌ 2-Chloro-5-methylmaleylacetate + H+ in the cytosol. Dienelactone Hydrolase (EC 3.1.1.45), encoded by theu:HPC62_20470 or agv:OJF2_09850.
- 3-Chloro-2-methylmaleylacetate + H+ → 3-Chloro-2-methyldienelactone + H2O in the cytosol. Dienelactone Hydrolase (EC 3.1.1.45), encoded by theu:HPC62_20470 or agv:OJF2_09850.
- 4-Methylmuconolactone → H+ + 3-Methyl-cis,cis-muconate in the cytosol. 4-Methylmuconolactone lyase (decyclizing) (EC 5.5.1.1, 5.5.1.7), encoded by psuu:Psuf_018500.
- 3-Methyl-cis,cis-muconate + H+ ⇌ 3-Methylmuconolactone in the cytosol. muconate cycloisomerase (EC 5.5.1.1), encoded by psuu:Psuf_018500.

Genes: theu:HPC62_20470, agv:OJF2_09850, psuu:Psuf_018500